Organism: Chlamydomonas reinhardtii
Source: ChlamyCyc 9.0 (computationally predicted pathway/genome database)

Reaction steps:
1. uroporphyrinogen-III + 4 H+ => coproporphyrinogen III + 4 CO2 (EC 4.1.1.37)
   enzyme: uroporphyrinogen decarboxylase, encoded by Cre02.g073700, Cre02.g076300, Cre11.g467700; evidence: computational
2. coproporphyrinogen III + oxygen + 2 H+ => protoporphyrinogen IX + 2 CO2 + 2 H2O (EC 1.3.3.3)
   enzyme: coproporphyrinogen III oxidase, encoded by Cre02.g085450, Cre02.g092600; evidence: computational
   enzyme: coproporphyrinogen III oxidase, encoded by Cre02.g085450; evidence: computational, experimental, PMID 7889936
3. protoporphyrinogen IX + 3 oxygen => protoporphyrin IX + 3 hydrogen peroxide (EC 1.3.3.4)
   enzyme: protoporphyrinogen oxidase, encoded by Cre09.g396300; evidence: computational, experimental, PMID 9862501
   enzyme: protoporphyrinogen oxidase, encoded by Cre09.g396300; evidence: computational
4. ATP + protoporphyrin IX + Mg2+ + H2O => 3 H+ + Mg-protoporphyrin + phosphate + ADP (EC 6.6.1.1)
   enzyme: magnesium chelatase, encoded by Cre07.g325500, Cre11.g477625, Cre06.g306300, Cre05.g242000, Cre12.g510800; evidence: computational
   enzyme: magnesium chelatase, encoded by Cre07.g325500; evidence: experimental, PMID 11713666
5. S-adenosyl-L-methionine + Mg-protoporphyrin => S-adenosyl-L-homocysteine + magnesium-protoporphyrin IX 13-monomethyl ester (EC 2.1.1.11)
   enzyme: S-adenosyl-L-methionine:Mg-protoporphyrin IX methyltransferase, encoded by Cre12.g498550; evidence: computational
6. magnesium-protoporphyrin IX 13-monomethyl ester + oxygen + NADPH + H+ => 131-hydroxy-magnesium-protoporphyrin IX 13-monomethyl ester + NADP+ + H2O (EC 1.14.13.81)
   enzyme: magnesium-protoporphyrin-IX 13-monomethyl ester,NADPH:oxygen monooxygenase, encoded by Cre07.g346050, Cre12.g490500, Cre12.g510050; evidence: computational
7. 131-hydroxy-magnesium-protoporphyrin IX 13-monomethyl ester + NADPH + H+ + oxygen => 131-oxo-magnesium-protoporphyrin IX 13-monomethyl ester + NADP+ + 2 H2O (EC 1.14.13.81)
   enzyme: 131-hydroxy-magnesium-protoporphyrin IX 13-monomethyl ester 13-dehydrogenase, encoded by Cre07.g346050, Cre12.g490500, Cre12.g510050; evidence: computational
8. 131-oxo-magnesium-protoporphyrin IX 13-monomethyl ester + oxygen + NADPH => 3,8-divinyl protochlorophyllide a + NADP+ + 2 H2O (EC 1.14.13.81)
   enzyme: 131-oxo-magnesium-protoporphyrin IX 13-monomethyl ester dehydrogenase, encoded by Cre07.g346050, Cre12.g490500, Cre12.g510050; evidence: computational
9. 3,8-divinyl protochlorophyllide a + 2 reduced ferredoxin [iron-sulfur] cluster + 2 ATP + 2 H2O => 3,8-divinyl chlorophyllide a + 2 oxidized ferredoxin [iron-sulfur] cluster + 2 ADP + 2 phosphate (EC 1.3.7.7)
   no enzyme is linked to this step in the database

Genes (15): Cre02.g073700, Cre02.g076300, Cre11.g467700, Cre02.g085450, Cre02.g092600, Cre09.g396300, Cre07.g325500, Cre11.g477625, Cre06.g306300, Cre05.g242000, Cre12.g510800, Cre12.g498550, Cre07.g346050, Cre12.g490500, Cre12.g510050

This is the pathway 3,8-divinyl-chlorophyllide a biosynthesis III (aerobic, light independent)

Identifier: PWY-7159
Synonyms: light-independent aerobic 3,8-divinyl-chlorophyllide a biosynthesis; light-independent aerobic chlorophyllide a biosynthesis
Pathway class: Chlorophyllide a Biosynthesis
Linked pathways: uroporphyrinogen-III -> tetrapyrrole biosynthesis I (from glutamate); phytyl diphosphate -> phytyl diphosphate biosynthesis
Evidence: computational

Summary:
Supporting evidence for this pathway in Chlamydomonas reinhardtii: The expected taxonomic range of the pathway includes Chlamydomonas reinhardtii.

Summary from MetaCyc:

General Background

Chlorophyll is a green photosynthetic pigment found in photosynthetic plants, algae, and bacteria. Its name is derived from ancient Greek: chloros = green and phyllon = leaf. Chlorophyll absorbs mostly in the blue and, to a lesser extent, red portions of the electromagnetic spectrum, hence its intense green color. There are several variants of chlorophyll (chlorophyll a, chlorophyll a', chlorophyll b, chlorophyll c1, chlorophyll c2, and chlorophyll d). Non-oxygenic bacteria possess a related pigment called bacteriochlorophyll, which also exists in several variants (bacteriochlorophyll a, bacteriochlorophyll b, a bacteriochlorophyll c, a bacteriochlorophyll d, a bacteriochlorophyll e and bacteriochlorophyll g). This pathway describes the formation of chlorophyllide a, an important intermediate in the biosynthesis of all chlorophylls.

About This Pathway

The biosynthetic pathway of chlorophyllide a is discussed in detail in the pathway 3,8-divinyl-chlorophyllide a biosynthesis I (aerobic, light-dependent). The only difference between that pathway and the one described here is the very last step, the reduction of protochlorophyllide a to form chlorophyllide a. While in 3,8-divinyl-chlorophyllide a biosynthesis I (aerobic, light-dependent) this step is catalyzed by the light-dependent enzyme EC 1.3.1.33, in this pathway it is catalyzed by the light-independent EC 1.3.7.7. The enzyme is commonly known as DPOR, for "dark protochlorophyllide reductase".

The two pathways are not mutually exclusive. The light-independent pathway, which occurs in most aerobic photosynthetic organisms with the exception of angiosperms [PMID 14743862], exists alongside the light-dependent chlorophyllide a biosynthetic pathway in the majority of those species. Many of the steps of this pathway have been described through genetic analysis of bacterial, photosynthetic algae, and non-angiosperm land plant mutants and in vitro reconstitution of individual reactions (reviewed in [PMID 9442890, 12242396, 14617630, 14743862]).

Anaerobic phototrophic bacteria possess a very similar pathway. However, the cyclase found in these organisms does not require molecular oxygen. A variant of the pathway found in anaerobic bacteria is described in 3,8-divinyl-chlorophyllide a biosynthesis II (anaerobic).
